# ABC transporters - Salmonella enterica subsp. enterica serovar Enteritidis EC20090193
KEGG pathway seno02010
Organism: Salmonella enterica subsp. enterica serovar Enteritidis EC20090193 (Prokaryotes > Bacteria > Enterobacteria > Salmonella)
Projected from a reference pathway through KEGG orthologs, so not all of it need apply to this organism.
Class: Environmental Information Processing > Membrane transport

The ATP-binding cassette (ABC) transporters form one of the largest known protein families, and are widespread in bacteria, archaea, and eukaryotes. They couple ATP hydrolysis to active transport of a wide variety of substrates such as ions, sugars, lipids, sterols, peptides, proteins, and drugs. The structure of a prokaryotic ABC transporter usually consists of three components; typically two integral membrane proteins each having six transmembrane segments, two peripheral proteins that bind and hydrolyze ATP, and a periplasmic (or lipoprotein) substrate-binding protein. Many of the genes for the three components form operons as in fact observed in many bacterial and archaeal genomes. On the other hand, in a typical eukaryotic ABC transporter, the membrane spanning protein and the ATP-binding protein are fused, forming a multi-domain protein with the membrane-spanning domain (MSD) and the nucleotide-binding domain (NBD).

## Interactions and regulation (reference wiring, genes placed by orthology)
* Sulfate/Thiosulfate is linked to the complex of AU37_12300 [cysA] + cysW + AU37_12310 [cysU] + AU37_12315 [cysP] (relation type not given).
* Orthophosphate is linked to the complex of AU37_18910 [pstB] + pstA + pstC + AU37_18925 [pstS] (relation type not given).
* L-Lysine/L-Arginine/L-Ornithine is linked to the complex of AU37_11830 [argT] + AU37_11820 [hisQ] + AU37_11815 [hisM] + AU37_11810 [hisP] (relation type not given).
* L-Glutamine is linked to the complex of glnQ + glnP + glnH (relation type not given).
* L-Histidine is linked to the complex of AU37_11810 [hisP] + AU37_11820 [hisQ] + AU37_11815 [hisM] + AU37_11825 [hisJ] (relation type not given).
* L-Arginine is linked to the complex of AU37_04325 [artP] + AU37_04315 [artQ] + artM + AU37_04320 [artI] + AU37_04305 [artJ]/AU37_21295 [artJ] (relation type not given).
* L-Glutamate/L-Aspartate is linked to the complex of artP + AU37_03235 [gltJ] + AU37_03230 [gltK] + AU37_03240 [gltI] (relation type not given).
* Spermidine/Putrescine is linked to the complex of potA + potB + potC + potD (relation type not given).
* Thiamine is linked to the complex of thiQ + thiP + tbpA (relation type not given).
* Molybdate is linked to the complex of AU37_03750 [modF] + modC + modB + modA/AU37_15180 [modA] (relation type not given).
* L-Cystine is linked to the complex of AU37_05455 [tcyC] + AU37_05450 [tcyB] + AU37_05440 [tcyA] (relation type not given).
* Lipoprotein is linked to the complex of lolD + AU37_09480 [lolC_E_F]/AU37_09490 [lolC_E_F] (relation type not given).
* Putrescine is linked to the complex of AU37_04275 [potI] + potG + AU37_04260 [potF] + AU37_04270 [potH] (relation type not given).
* 2-Aminoethylphosphonate is linked to the complex of AU37_02075 [phnV] + AU37_02085 [phnT] + AU37_02090 [phnS] + AU37_02080 [phnU] (relation type not given).
* Lipopolysaccharide is linked to the complex of AU37_16260 [lptB] + AU37_21845 [lptG] + AU37_21840 [lptF] (relation type not given).
* Heme is linked to the complex of AU37_11320 [ccmA]/AU37_18755 [ccmA] + AU37_11315 [ccmB]/AU37_18750 [ccmB] + AU37_11310 [ccmC]/AU37_18745 [ccmC] (relation type not given).
* Maltose/Maltodextrin is linked to the complex of AU37_20695 [malK] + malG + malF + malE (relation type not given).
* Betaine/Choline/L-Proline is linked to the complex of AU37_13475 [proV] + AU37_13480 [proW] + proX (relation type not given).
* Betaine/Choline/L-Proline is linked to the complex of AU37_08055 [opuA]/AU37_10910 [opuA] + AU37_08040 [opuBD] group (AU37_08040 [opuBD], AU37_08050 [opuBD], AU37_10905 [opuBD], AU37_10915 [opuBD]) + AU37_08045 [opuC]/AU37_10920 [opuC] (relation type not given).
* Galactose oligosaccharide/Cyclomaltodextrin/Maltodextrin is linked to AU37_20695 [malK] (relation type not given).
* L-Valine/L-Leucine/L-Isoleucine is linked to the complex of livF + livG + livM + AU37_17475 [livH] + AU37_17480 [livK]/AU37_17490 [livK] (relation type not given).
* Mannitol/D-Sorbitol is linked to AU37_20695 [malK] (relation type not given).
* D-Methionine is linked to the complex of metN/AU37_02510 [metN] + AU37_01255 [metI]/AU37_02515 [metI] + metQ/AU37_02505 [metQ] (relation type not given).
* Oligopeptide is linked to the complex of AU37_06645 [oppF] + oppD + AU37_06635 [oppC] + oppB + AU37_06625 [oppA]/AU37_06965 [oppA] (relation type not given).
* Dipeptide/Heme/5-Aminolevulinate is linked to the complex of dppF + dppD + AU37_17805 [dppC] + AU37_17810 [dppB] + AU37_17815 [dppA] (relation type not given).
* alpha,alpha-Trehalose/Maltose is linked to AU37_20695 [malK] (relation type not given).
* Glutathione is linked to the complex of AU37_04105 [gsiA] + AU37_04120 [gsiD] + AU37_04115 [gsiC] + AU37_04110 [gsiB] (relation type not given).
* Phospholipid is linked to the complex of AU37_16230 [mlaF] + AU37_16225 [mlaE] + AU37_16215 [mlaC] + AU37_16220 [mlaD] + AU37_16210 [mlaB] (relation type not given).
* Vitamin B12 is linked to the complex of AU37_08820 [btuD] + AU37_08830 [btuC] + AU37_01050 [btuF] (relation type not given).
* Coelichelin/Fe-enterobactin is linked to the complex of AU37_02875 [fepB] + AU37_02865 [fepD] + AU37_02855 [fepC] + AU37_02860 [fepG] (relation type not given).
* Fe(III)hydroxamate is linked to the complex of AU37_00985 [fhuD] + AU37_00990 [fhuB] + AU37_00980 [fhuC] (relation type not given).
* Zinc cation is linked to the complex of znuC + znuB + znuA (relation type not given).
* Fe2+/Manganese is linked to the complex of AU37_13740 [sitB] + AU37_13750 [sitD] + AU37_13745 [sitC] + AU37_13735 [sitA] (relation type not given).
* Methyl beta-D-galactoside is linked to the complex of AU37_11040 [mglA] + mglC + AU37_11045 [mglB] (relation type not given).
* AI-2/D-Ribose/D-Xylose is linked to the complex of AU37_19060 [rbsA] + rbsC + AU37_19070 [rbsB] (relation type not given).
* Cobalt ion is linked to the complex of AU37_10200 [cbiQ] + AU37_10210 [cbiM] + cbiO + AU37_10205 [cbiN] (relation type not given).
* Nickel is linked to the complex of AU37_10200 [cbiQ] + AU37_10210 [cbiM] + cbiO (relation type not given).
* AI-2 is linked to the complex of AU37_19990 [lsrA] + AU37_20000 [lsrD] + AU37_19995 [lsrC] + AU37_20005 [lsrB] (relation type not given).
* Biotin is linked to the complex of AU37_14830 [ecfT] + AU37_14835 [ecfA1] + AU37_14840 [ecfA2] (relation type not given).
* sn-Glycerol 3-phosphate is linked to the complex of ugpC + AU37_17435 [ugpE] + AU37_17440 [ugpA] + AU37_17445 [ugpB] (relation type not given).

## Genes
* AU37_12315: thiosulfate transporter subunit [K02048]
* AU37_19935: sulfate transporter subunit [K23163]
* AU37_12310: sulfate/thiosulfate transporter subunit [K02046]
* cysW (AU37_12305): sulfate/thiosulfate transporter permease subunit [K02047]
* AU37_12300: sulfate/thiosulfate transporter subunit [K02045; EC 7.3.2.3]
* modA (AU37_03765): molybdate transporter [K02020]
* AU37_15180: molybdenum ABC transporter substrate-binding protein [K02020]
* modB (AU37_03770): molybdate ABC transporter permease [K02018]
* modC (AU37_03775): molybdate transporter ATP-binding protein [K02017; EC 7.3.2.5]
* AU37_03750: molybdate ABC transporter ATP-binding protein ModF [K05776]
* tbpA (AU37_00535): thiamine ABC transporter substrate-binding protein [K02064]
* thiP (AU37_00530): thiamine ABC transporter permease [K02063]
* thiQ (AU37_00525): thiamine ABC transporter ATP-binding protein [K02062; EC 7.6.2.15]
* potD (AU37_09465): spermidine/putrescine ABC transporter substrate-binding protein [K11069]
* potC (AU37_09460): spermidine/putrescine ABC transporter permease [K11070]
* potB (AU37_09450): spermidine/putrescine ABC transporter permease [K11071]
* potA (AU37_09445): Fe3+/spermidine/putrescine ABC transporter ATP-binding protein [K11072; EC 7.6.2.11]
* AU37_04260: spermidine/putrescine ABC transporter substrate-binding protein [K11073]
* AU37_04275: spermidine/putrescine ABC transporter permease [K11074]
* AU37_04270: spermidine/putrescine ABC transporter permease [K11075]
* potG (AU37_04265): putrescine transporter ATP-binding subunit [K11076; EC 7.6.2.16]
* AU37_02090: 2-aminoethylphosphonate ABC transporter substrate-binding protein [K11081]
* AU37_02075: phosphonate ABC transporter permease [K11082]
* AU37_02080: 2-aminoethylphosphonate transporter permease [K11083]
* AU37_02085: 2-aminoethylphosphonate ABC transport system ATP-binding subunit PhnT [K11084]
* proX (AU37_13485): glycine/betaine ABC transporter substrate-binding protein [K02002]
* AU37_13480: glycine/betaine ABC transporter permease [K02001]
* AU37_13475: glycine betaine/L-proline ABC transporter ATP-binding protein [K02000; EC 7.6.2.9]
* AU37_08045: glycine/betaine ABC transporter substrate-binding protein [K05845]
* AU37_10920: osmoprotectant uptake system substrate-binding protein [K05845]
* AU37_08040: glycine/betaine ABC transporter permease [K05846]
* AU37_08050: choline ABC transporter permease [K05846]
* AU37_10905: osmoprotectant uptake system permease [K05846]
* AU37_10915: osmoprotectant uptake system permease [K05846]
* AU37_08055: glycine/betaine ABC transporter ATP-binding protein [K05847; EC 7.6.2.9]
* AU37_10910: ATP-binding protein [K05847; EC 7.6.2.9]
* malE (AU37_20690): maltose ABC transporter substrate-binding protein MalE [K10108]
* malF (AU37_20685): maltose transporter [K10109]
* malG (AU37_20680): maltose transporter permease [K10110]
* AU37_20695: maltose/maltodextrin transporter ATP-binding protein [K10111; EC 7.5.2.-]
* AU37_16215: ABC transporter substrate-binding protein [K07323]
* AU37_16220: outer membrane lipid asymmetry maintenance protein MlaD [K02067]
* AU37_16225: ABC transporter permease [K02066]
* AU37_16210: phospholipid ABC transporter substrate-binding protein [K07122]
* AU37_16230: ABC transporter ATP-binding protein [K02065]
* AU37_19070: D-ribose ABC transporter substrate-binding protein [K10439]
* rbsC (AU37_19065): ribose ABC transporter permease [K10440]
* AU37_19060: sugar ABC transporter ATP-binding protein [K10441; EC 7.5.2.7]
* AU37_19055: D-ribose pyranase [K06726; EC 5.4.99.62]
* AU37_11045: sugar ABC transporter substrate-binding protein [K10540]
* mglC (AU37_11035): beta-methylgalactoside transporter permease [K10541]
* AU37_11040: sugar ABC transporter ATP-binding protein [K10542; EC 7.5.2.11]
* AU37_17445: glycerol-3-phosphate ABC transporter substrate-binding protein [K05813]
* AU37_17440: glycerol-3-phosphate transporter permease [K05814]
* AU37_17435: glycerol-3-phosphate transporter [K05815]
* ugpC (AU37_17430): glycerol-3-phosphate transporter ATP-binding subunit [K05816; EC 7.6.2.10]
* AU37_18925: phosphate ABC transporter substrate-binding protein [K02040]
* pstC (AU37_18920): phosphate transporter permease subunit PstC [K02037]
* pstA (AU37_18915): phosphate transporter permease subunit PtsA [K02038]
* AU37_18910: phosphate ABC transporter ATP-binding protein [K02036; EC 7.3.2.1]
* AU37_11830: histidine ABC transporter substrate-binding protein HisJ [K10013]
* AU37_11815: amino acid ABC transporter permease [K10015]
* AU37_11820: amino acid ABC transporter permease [K10016]
* AU37_11810: amino acid transporter [K10017; EC 7.4.2.1]
* AU37_11825: histidine ABC transporter substrate-binding protein HisJ [K10014]
* glnH (AU37_04005): glutamine ABC transporter substrate-bindnig protein [K10036]
* glnP (AU37_04000): glutamine ABC transporter permease [K10037]
* glnQ (AU37_03995): glutamine ABC transporter ATP-binding protein [K10038; EC 7.4.2.1]
* AU37_04305: arginine ABC transporter substrate-binding protein [K09996]
* AU37_21295: arginine ABC transporter substrate-binding protein [K09996]
* AU37_04320: arginine ABC transporter substrate-binding protein [K09997]
* artM (AU37_04310): arginine transporter permease subunit ArtM [K09998]
* AU37_04315: arginine transporter permease subunit ArtQ [K09999]
* AU37_04325: arginine ABC transporter ATP-binding protein [K10000; EC 7.4.2.1]
* AU37_03240: amino acid transporter [K10001]
* AU37_03230: amino acid ABC transporter permease [K10002]
* AU37_03235: amino acid ABC transporter permease [K10003]
* artP (AU37_03225): arginine transporter ATP-binding subunit [K10004; EC 7.4.2.1]
* AU37_05440: cystine transporter subunit [K02424]
* AU37_05450: amino acid ABC transporter permease [K10009]
* AU37_05455: ectoine/hydroxyectoine ABC transporter ATP-binding protein EhuA [K10010; EC 7.4.2.1]
* AU37_17480: leucine ABC transporter subunit substrate-binding protein LivK [K01999]
* AU37_17490: leucine ABC transporter subunit substrate-binding protein LivK [K01999]
* AU37_17475: branched-chain amino acid transporter permease subunit LivH [K01997]
* livM (AU37_17470): branched-chain amino acid ABC transporter permease [K01998]
* livG (AU37_17465): ABC transporter ATP-binding protein [K01995]
* livF (AU37_17460): ABC transporter ATP-binding protein [K01996]
* metQ (AU37_01250): DL-methionine transporter substrate-binding subunit [K02073]
* AU37_02505: metal ABC transporter substrate-binding protein [K02073]
* AU37_01255: DL-methionine transporter permease subunit [K02072]
* AU37_02515: methionine ABC transporter permease [K02072]
* metN (AU37_01260): DL-methionine transporter ATP-binding subunit [K02071]
* AU37_02510: methionine ABC transporter ATP-binding protein [K02071]
* AU37_06625: peptide ABC transporter substrate-binding protein [K15580]
* AU37_06965: peptide ABC transporter substrate-binding protein [K15580]
* oppB (AU37_06630): oligopeptide transporter permease [K15581]
* AU37_06635: peptide ABC transporter permease [K15582]
* oppD (AU37_06640): oligopeptide transporter ATP-binding component [K15583]
* AU37_06645: peptide ABC transporter ATP-binding protein [K10823]
* AU37_17815: peptide ABC transporter substrate-binding protein [K12368]
* AU37_17810: peptide transporter [K12369]
* AU37_17805: peptide transporter [K12370]
* dppD (AU37_17800): peptide ABC transporter ATP-binding protein [K12371]
* dppF (AU37_17795): peptide ABC transporter ATP-binding protein [K12372]
* AU37_06900: peptide ABC transporter substrate-binding protein [K19226]
* AU37_06895: peptide ABC transporter permease [K19227]
* AU37_06890: peptide ABC transporter permease [K19228]
* AU37_06885: peptide ABC transporter ATP-binding protein [K19229]
* AU37_06880: peptide ABC transporter ATP-binding protein [K19230]
* AU37_04110: glutathione ABC transporter substrate-binding protein [K13889]
* AU37_04115: glutathione ABC transporter permease [K13890]
* AU37_04120: glutathione ABC transporter permease [K13891]
* AU37_04105: glutathione ABC transporter ATP-binding protein [K13892]
* AU37_11175: antibiotic ABC transporter substrate-binding protein [K13893]
* AU37_11180: microcin ABC transporter permease [K13894]
* AU37_11185: microcin ABC transporter permease [K13895]
* AU37_11190: microcin ABC transporter ATP-binding protein [K13896]
* AU37_02875: iron-enterobactin ABC transporter substrate-binding protein [K23185]
* AU37_02865: iron-enterobactin transporter [K23186]
* AU37_02860: iron-enterobactin transporter permease [K23187]
* AU37_02855: iron-enterobactin transporter ATP-binding protein [K23188; EC 7.2.2.17, 7.2.2.-]
* AU37_00985: iron-hydroxamate transporter substrate-binding subunit [K23227]
* AU37_00990: iron ABC transporter [K23228]
* AU37_00980: iron-hydroxamate transporter ATP-binding subunit [K10829; EC 7.2.2.16]
* AU37_01050: cobalamin-binding protein [K06858]
* AU37_08830: vtamin B12-transporter permease [K06073]
* AU37_08820: vitamin B12-transporter ATPase [K06074; EC 7.6.2.8]
* znuA (AU37_05745): zinc ABC transporter substrate-binding protein [K09815]
* znuB (AU37_05735): high-affinity zinc transporter membrane component [K09816]
* znuC (AU37_05740): Mn2+/Zn2+ABC transporter ATP-binding protein [K09817; EC 7.2.2.20]
* AU37_13735: iron ABC transporter substrate-binding protein [K11604]
* AU37_13745: hypothetical protein [K11605]
* AU37_13750: iron ABC transporter permease [K11606]
* AU37_13740: manganese/iron transporter ATP-binding protein [K11607]
* AU37_10205: cobalamin biosynthesis protein CbiN [K02009]
* AU37_10210: cobalamin biosynthesis protein CbiM [K02007]
* AU37_10200: cobalamin biosynthesis protein CbiQ [K02008]
* cbiO (AU37_10195): cobalt transporter ATP-binding subunit [K02006]
* AU37_14830: cobalt ABC transporter permease [K16785]
* AU37_14835: cobalt ABC transporter ATP-binding protein [K16786; EC 7.-.-.-]
* AU37_14840: ABC transporter ATP-binding protein [K16787; EC 7.-.-.-]
* AU37_20005: autoinducer [K10555]
* AU37_19995: ABC transporter permease [K10556]
* AU37_20000: autoinducer 2 import system permease LsrD [K10557]
* AU37_19990: ABC transporter ATP-binding protein [K10558]
* AU37_09480: outer membrane-specific lipoprotein transporter subunit LolE [K09808]
* AU37_09490: outer membrane-specific lipoprotein transporter subunit LolC [K09808]
* lolD (AU37_09485): lipoprotein ABC transporter ATP-binding protein [K09810; EC 7.6.2.-]
* AU37_11305: cytochrome C biogenesis protein CcmD [K02196]
* AU37_18740: cytochrome C biogenesis protein CcmD [K02196]
* AU37_11310: heme ABC transporter permease [K02195]
* AU37_18745: heme ABC transporter permease [K02195]
* AU37_11315: heme ABC transporter permease [K02194]
* AU37_18750: heme ABC transporter permease [K02194]
* AU37_11320: heme ABC transporter ATP-binding protein CcmA [K02193; EC 7.6.2.5]
* AU37_18755: heme ABC transporter ATP-binding protein CcmA [K02193; EC 7.6.2.5]
* AU37_21840: LPS export ABC transporter permease LptF [K07091]
* AU37_21845: LPS export ABC transporter permease LptG [K11720]
* AU37_16260: LPS export ABC transporter ATP-binding protein [K06861; EC 7.5.2.5]
* ftsX (AU37_17500): cell division protein FtsX [K09811]
* AU37_17505: cell division ATP-binding protein FtsE [K09812]
* AU37_04595: lipid A export permease/ATP-binding protein MsbA [K11085; EC 7.5.2.6]
* AU37_02250: multidrug ABC transporter ATP-binding protein [K18889]
* AU37_02255: multidrug ABC transporter ATP-binding protein [K18890]
* AU37_13300: multidrug ABC transporter ATP-binding protein [K18895]
* AU37_13250: ATP-binding protein [K12541]
* AU37_20850: antibiotic ABC transporter ATP-binding protein [K12541]
* AU37_04455: cysteine/glutathione ABC transporter ATP-binding protein/permease CydC [K16012]
* AU37_04460: cysteine/glutathione ABC transporter permease/ATP-binding protein CydD [K16013]
* AU37_04395: macrolide transporter [K05685; EC 7.6.2.-]
* AU37_11365: multidrug transporter membrane component/ATP-binding component [K06159]
